Organism: Helianthus annuus
Source: MapMan bin assignment (PLAZA 5.0) (part 2 of 2)

Transferase transferring phosphorus-containing group, continued:
HanXRQChr04g0107931, HanXRQChr04g0110531, HanXRQChr04g0111991, HanXRQChr04g0112581, HanXRQChr04g0117731, HanXRQChr04g0118491, HanXRQChr04g0118501, HanXRQChr04g0118511, HanXRQChr04g0119111, HanXRQChr04g0119451, HanXRQChr04g0121241, HanXRQChr04g0122761, HanXRQChr04g0123271, HanXRQChr04g0123351, HanXRQChr04g0124151, HanXRQChr04g0124821, HanXRQChr04g0124941, HanXRQChr04g0126151, HanXRQChr04g0126681, HanXRQChr05g0130281, HanXRQChr05g0130681, HanXRQChr05g0130721, HanXRQChr05g0131351, HanXRQChr05g0131491, HanXRQChr05g0132501,
HanXRQChr05g0132511, HanXRQChr05g0132831, HanXRQChr05g0135431, HanXRQChr05g0135441, HanXRQChr05g0135451, HanXRQChr05g0136981, HanXRQChr05g0137761, HanXRQChr05g0137771, HanXRQChr05g0137781, HanXRQChr05g0137891, HanXRQChr05g0140701, HanXRQChr05g0142231, HanXRQChr05g0143231, HanXRQChr05g0143241, HanXRQChr05g0145261, HanXRQChr05g0145501, HanXRQChr05g0147521, HanXRQChr05g0148251, HanXRQChr05g0148291, HanXRQChr05g0148391, HanXRQChr05g0150051, HanXRQChr05g0156411, HanXRQChr05g0157181, HanXRQChr05g0158431, HanXRQChr05g0159311,
HanXRQChr05g0161401, HanXRQChr05g0162111, HanXRQChr05g0163071, HanXRQChr05g0163081, HanXRQChr06g0165271, HanXRQChr06g0165301, HanXRQChr06g0165311, HanXRQChr06g0165341, HanXRQChr06g0165381, HanXRQChr06g0167251, HanXRQChr06g0167281, HanXRQChr06g0167781, HanXRQChr06g0171161, HanXRQChr06g0171601, HanXRQChr06g0171981, HanXRQChr06g0171991, HanXRQChr06g0173521, HanXRQChr06g0173541, HanXRQChr06g0174001, HanXRQChr06g0175141, HanXRQChr06g0175651, HanXRQChr06g0175711, HanXRQChr06g0176301, HanXRQChr06g0176421, HanXRQChr06g0176701,
HanXRQChr06g0177201, HanXRQChr06g0177241, HanXRQChr06g0179491, HanXRQChr06g0184761, HanXRQChr06g0185061, HanXRQChr07g0188791, HanXRQChr07g0188801, HanXRQChr07g0189421, HanXRQChr07g0190101, HanXRQChr07g0190241, HanXRQChr07g0190261, HanXRQChr07g0190301, HanXRQChr07g0191621, HanXRQChr07g0192471, HanXRQChr07g0192971, HanXRQChr07g0195421, HanXRQChr07g0196471, HanXRQChr07g0196671, HanXRQChr07g0196991, HanXRQChr07g0197681, HanXRQChr07g0197801, HanXRQChr07g0198501, HanXRQChr07g0198641, HanXRQChr07g0198651, HanXRQChr07g0201111,
HanXRQChr07g0201121, HanXRQChr07g0202141, HanXRQChr07g0202801, HanXRQChr07g0203711, HanXRQChr07g0203961, HanXRQChr07g0203971, HanXRQChr07g0203981, HanXRQChr07g0204141, HanXRQChr07g0204151, HanXRQChr07g0204161, HanXRQChr07g0204181, HanXRQChr07g0205351, HanXRQChr07g0205681, HanXRQChr08g0209181, HanXRQChr08g0210551, HanXRQChr08g0210971, HanXRQChr08g0210991, HanXRQChr08g0211041, HanXRQChr08g0211071, HanXRQChr08g0211461, HanXRQChr08g0211471, HanXRQChr08g0211491, HanXRQChr08g0211501, HanXRQChr08g0211701, HanXRQChr08g0212351,
HanXRQChr08g0212451, HanXRQChr08g0213521, HanXRQChr08g0213931, HanXRQChr08g0214981, HanXRQChr08g0218131, HanXRQChr08g0219101, HanXRQChr08g0219111, HanXRQChr08g0219161, HanXRQChr08g0219291, HanXRQChr08g0219301, HanXRQChr08g0219801, HanXRQChr08g0219871, HanXRQChr08g0219901, HanXRQChr08g0221031, HanXRQChr08g0223421, HanXRQChr08g0224531, HanXRQChr08g0224651, HanXRQChr08g0224681, HanXRQChr08g0224761, HanXRQChr08g0224801, HanXRQChr08g0224821, HanXRQChr08g0225051, HanXRQChr08g0226731, HanXRQChr08g0226861, HanXRQChr08g0227721,
HanXRQChr08g0228621, HanXRQChr08g0232191, HanXRQChr08g0232201, HanXRQChr08g0232761, HanXRQChr08g0233201, HanXRQChr08g0234581, HanXRQChr09g0237771, HanXRQChr09g0237791, HanXRQChr09g0238671, HanXRQChr09g0239141, HanXRQChr09g0239151, HanXRQChr09g0239161, HanXRQChr09g0239961, HanXRQChr09g0240391, HanXRQChr09g0240631, HanXRQChr09g0240641, HanXRQChr09g0240821, HanXRQChr09g0240871, HanXRQChr09g0240881, HanXRQChr09g0240891, HanXRQChr09g0240901, HanXRQChr09g0240931, HanXRQChr09g0241391, HanXRQChr09g0241681, HanXRQChr09g0242541,
HanXRQChr09g0242561, HanXRQChr09g0242611, HanXRQChr09g0242631, HanXRQChr09g0242701, HanXRQChr09g0243131, HanXRQChr09g0243281, HanXRQChr09g0243301, HanXRQChr09g0243851, HanXRQChr09g0245501, HanXRQChr09g0246141, HanXRQChr09g0246411, HanXRQChr09g0248831, HanXRQChr09g0249591, HanXRQChr09g0249791, HanXRQChr09g0249811, HanXRQChr09g0249821, HanXRQChr09g0249831, HanXRQChr09g0249841, HanXRQChr09g0249861, HanXRQChr09g0249871, HanXRQChr09g0249881, HanXRQChr09g0249891, HanXRQChr09g0249901, HanXRQChr09g0250831, HanXRQChr09g0252001,
HanXRQChr09g0252011, HanXRQChr09g0254091, HanXRQChr09g0257101, HanXRQChr09g0257661, HanXRQChr09g0260981, HanXRQChr09g0263631, HanXRQChr09g0267251, HanXRQChr09g0267331, HanXRQChr09g0268761, HanXRQChr09g0270571, HanXRQChr09g0272411, HanXRQChr09g0274161, HanXRQChr09g0274281, HanXRQChr09g0276781, HanXRQChr09g0277511, HanXRQChr10g0277901, HanXRQChr10g0277921, HanXRQChr10g0278151, HanXRQChr10g0285861, HanXRQChr10g0286161, HanXRQChr10g0286881, HanXRQChr10g0291241, HanXRQChr10g0291311, HanXRQChr10g0292101, HanXRQChr10g0292411,
HanXRQChr10g0293621, HanXRQChr10g0293811, HanXRQChr10g0293821, HanXRQChr10g0293891, HanXRQChr10g0294001, HanXRQChr10g0294151, HanXRQChr10g0294771, HanXRQChr10g0295081, HanXRQChr10g0295091, HanXRQChr10g0296171, HanXRQChr10g0297301, HanXRQChr10g0297621, HanXRQChr10g0299061, HanXRQChr10g0299101, HanXRQChr10g0299111, HanXRQChr10g0299131, HanXRQChr10g0299161, HanXRQChr10g0299221, HanXRQChr10g0300301, HanXRQChr10g0301201, HanXRQChr10g0301621, HanXRQChr10g0303401, HanXRQChr10g0303641, HanXRQChr10g0303651, HanXRQChr10g0303671,
HanXRQChr10g0303681, HanXRQChr10g0303691, HanXRQChr10g0305151, HanXRQChr10g0305271, HanXRQChr10g0306151, HanXRQChr10g0307431, HanXRQChr10g0307621, HanXRQChr10g0307641, HanXRQChr10g0307651, HanXRQChr10g0307671, HanXRQChr10g0307691, HanXRQChr10g0307701, HanXRQChr10g0307721, HanXRQChr10g0307731, HanXRQChr10g0307751, HanXRQChr10g0307781, HanXRQChr10g0308151, HanXRQChr10g0308161, HanXRQChr10g0309041, HanXRQChr10g0310791, HanXRQChr10g0310931, HanXRQChr10g0310941, HanXRQChr10g0310961, HanXRQChr10g0311041, HanXRQChr10g0311051,
HanXRQChr10g0311081, HanXRQChr10g0311161, HanXRQChr10g0311361, HanXRQChr10g0311381, HanXRQChr10g0311391, HanXRQChr10g0312151, HanXRQChr10g0313711, HanXRQChr10g0315021, HanXRQChr10g0315401, HanXRQChr10g0315551, HanXRQChr10g0316551, HanXRQChr10g0317341, HanXRQChr10g0317361, HanXRQChr10g0317381, HanXRQChr10g0317461, HanXRQChr10g0317521, HanXRQChr10g0317531, HanXRQChr10g0318251, HanXRQChr10g0319351, HanXRQChr10g0319371, HanXRQChr11g0320091, HanXRQChr11g0322571, HanXRQChr11g0322661, HanXRQChr11g0322671, HanXRQChr11g0322681,
HanXRQChr11g0323601, HanXRQChr11g0323611, HanXRQChr11g0323661, HanXRQChr11g0325021, HanXRQChr11g0325041, HanXRQChr11g0325071, HanXRQChr11g0325411, HanXRQChr11g0325421, HanXRQChr11g0327191, HanXRQChr11g0329081, HanXRQChr11g0330681, HanXRQChr11g0331391, HanXRQChr11g0331521, HanXRQChr11g0331691, HanXRQChr11g0331931, HanXRQChr11g0332031, HanXRQChr11g0332061, HanXRQChr11g0332391, HanXRQChr11g0332441, HanXRQChr11g0332451, HanXRQChr11g0332521, HanXRQChr11g0332641, HanXRQChr11g0332651, HanXRQChr11g0333411, HanXRQChr11g0333541,
HanXRQChr11g0333911, HanXRQChr11g0334031, HanXRQChr11g0334051, HanXRQChr11g0334061, HanXRQChr11g0335301, HanXRQChr11g0335611, HanXRQChr11g0337061, HanXRQChr11g0337261, HanXRQChr11g0338501, HanXRQChr11g0338511, HanXRQChr11g0338521, HanXRQChr11g0338531, HanXRQChr11g0338911, HanXRQChr11g0340331, HanXRQChr11g0341221, HanXRQChr11g0345491, HanXRQChr11g0345541, HanXRQChr11g0345981, HanXRQChr11g0345991, HanXRQChr11g0347381, HanXRQChr11g0347391, HanXRQChr11g0347401, HanXRQChr11g0347431, HanXRQChr11g0347441, HanXRQChr11g0347721,
HanXRQChr11g0347771, HanXRQChr11g0347781, HanXRQChr11g0347791, HanXRQChr11g0347831, HanXRQChr11g0347841, HanXRQChr11g0347851, HanXRQChr11g0347861, HanXRQChr11g0348051, HanXRQChr11g0348571, HanXRQChr11g0348581, HanXRQChr11g0348591, HanXRQChr11g0348621, HanXRQChr11g0348631, HanXRQChr11g0348941, HanXRQChr11g0348951, HanXRQChr11g0349041, HanXRQChr11g0349051, HanXRQChr11g0349091, HanXRQChr11g0349111, HanXRQChr11g0349161, HanXRQChr11g0349171, HanXRQChr11g0350291, HanXRQChr11g0350301, HanXRQChr11g0350311, HanXRQChr11g0350331,
HanXRQChr11g0350611, HanXRQChr11g0350981, HanXRQChr11g0350991, HanXRQChr11g0351011, HanXRQChr11g0351021, HanXRQChr11g0351471, HanXRQChr11g0351481, HanXRQChr11g0352251, HanXRQChr11g0352261, HanXRQChr11g0352431, HanXRQChr11g0352451, HanXRQChr11g0352461, HanXRQChr11g0352471, HanXRQChr11g0352481, HanXRQChr11g0352491, HanXRQChr11g0352531, HanXRQChr11g0352541, HanXRQChr11g0352571, HanXRQChr11g0352581, HanXRQChr11g0352661, HanXRQChr11g0352701, HanXRQChr11g0352721, HanXRQChr11g0352731, HanXRQChr11g0352751, HanXRQChr11g0352771,
HanXRQChr11g0352781, HanXRQChr11g0352791, HanXRQChr11g0352801, HanXRQChr11g0352811, HanXRQChr11g0352821, HanXRQChr11g0352841, HanXRQChr11g0352861, HanXRQChr11g0352871, HanXRQChr11g0352891, HanXRQChr11g0352901, HanXRQChr11g0352911, HanXRQChr11g0352921, HanXRQChr11g0353101, HanXRQChr11g0353111, HanXRQChr11g0353131, HanXRQChr11g0353181, HanXRQChr11g0353191, HanXRQChr11g0353201, HanXRQChr11g0353271, HanXRQChr11g0353281, HanXRQChr11g0353291, HanXRQChr11g0353301, HanXRQChr11g0353311, HanXRQChr11g0353321, HanXRQChr11g0353331,
HanXRQChr11g0353341, HanXRQChr11g0353371, HanXRQChr11g0353381, HanXRQChr11g0353411, HanXRQChr11g0353531, HanXRQChr11g0353541, HanXRQChr11g0353821, HanXRQChr11g0353831, HanXRQChr11g0353841, HanXRQChr12g0353991, HanXRQChr12g0354291, HanXRQChr12g0357161, HanXRQChr12g0358101, HanXRQChr12g0359041, HanXRQChr12g0359051, HanXRQChr12g0359281, HanXRQChr12g0359811, HanXRQChr12g0359831, HanXRQChr12g0359841, HanXRQChr12g0361651, HanXRQChr12g0361751, HanXRQChr12g0362771, HanXRQChr12g0362781, HanXRQChr12g0362821, HanXRQChr12g0362831,
HanXRQChr12g0363121, HanXRQChr12g0363501, HanXRQChr12g0364221, HanXRQChr12g0364931, HanXRQChr12g0366481, HanXRQChr12g0367301, HanXRQChr12g0367931, HanXRQChr12g0368031, HanXRQChr12g0368061, HanXRQChr12g0368211, HanXRQChr12g0369711, HanXRQChr12g0370911, HanXRQChr12g0370951, HanXRQChr12g0370981, HanXRQChr12g0373601, HanXRQChr12g0373801, HanXRQChr12g0373811, HanXRQChr12g0373821, HanXRQChr12g0374061, HanXRQChr12g0374071, HanXRQChr12g0374091, HanXRQChr12g0375081, HanXRQChr12g0375621, HanXRQChr12g0376811, HanXRQChr12g0376821,
HanXRQChr12g0376961, HanXRQChr12g0377851, HanXRQChr12g0377861, HanXRQChr12g0377871, HanXRQChr12g0377931, HanXRQChr12g0382391, HanXRQChr12g0382471, HanXRQChr12g0382481, HanXRQChr12g0382811, HanXRQChr12g0383001, HanXRQChr12g0383131, HanXRQChr12g0383251, HanXRQChr12g0385731, HanXRQChr13g0386851, HanXRQChr13g0386931, HanXRQChr13g0387341, HanXRQChr13g0387361, HanXRQChr13g0387401, HanXRQChr13g0387631, HanXRQChr13g0388081, HanXRQChr13g0391351, HanXRQChr13g0391361, HanXRQChr13g0391371, HanXRQChr13g0391381, HanXRQChr13g0391721,
HanXRQChr13g0392141, HanXRQChr13g0392211, HanXRQChr13g0396791, HanXRQChr13g0399911, HanXRQChr13g0404621, HanXRQChr13g0404631, HanXRQChr13g0404671, HanXRQChr13g0404701, HanXRQChr13g0404731, HanXRQChr13g0404741, HanXRQChr13g0404761, HanXRQChr13g0406071, HanXRQChr13g0406081, HanXRQChr13g0407111, HanXRQChr13g0409381, HanXRQChr13g0409401, HanXRQChr13g0409421, HanXRQChr13g0409561, HanXRQChr13g0409571, HanXRQChr13g0409581, HanXRQChr13g0409741, HanXRQChr13g0410351, HanXRQChr13g0410541, HanXRQChr13g0411691, HanXRQChr13g0412311,
HanXRQChr13g0412391, HanXRQChr13g0412431, HanXRQChr13g0412451, HanXRQChr13g0412461, HanXRQChr13g0412471, HanXRQChr13g0412491, HanXRQChr13g0412521, HanXRQChr13g0412611, HanXRQChr13g0412621, HanXRQChr13g0412641, HanXRQChr13g0412651, HanXRQChr13g0412721, HanXRQChr13g0412821, HanXRQChr13g0412871, HanXRQChr13g0413211, HanXRQChr13g0413391, HanXRQChr13g0414041, HanXRQChr13g0414061, HanXRQChr13g0414981, HanXRQChr13g0417731, HanXRQChr13g0417911, HanXRQChr13g0417921, HanXRQChr13g0418931, HanXRQChr13g0420551, HanXRQChr13g0421221,
HanXRQChr13g0421471, HanXRQChr13g0421481, HanXRQChr13g0423121, HanXRQChr13g0423301, HanXRQChr13g0426081, HanXRQChr14g0430121, HanXRQChr14g0432201, HanXRQChr14g0433161, HanXRQChr14g0433171, HanXRQChr14g0433181, HanXRQChr14g0433671, HanXRQChr14g0433691, HanXRQChr14g0433761, HanXRQChr14g0433771, HanXRQChr14g0433781, HanXRQChr14g0433911, HanXRQChr14g0433921, HanXRQChr14g0433931, HanXRQChr14g0433941, HanXRQChr14g0433951, HanXRQChr14g0433961, HanXRQChr14g0433971, HanXRQChr14g0433991, HanXRQChr14g0434001, HanXRQChr14g0434011,
HanXRQChr14g0434021, HanXRQChr14g0434031, HanXRQChr14g0434051, HanXRQChr14g0434061, HanXRQChr14g0434071, HanXRQChr14g0434091, HanXRQChr14g0434101, HanXRQChr14g0434111, HanXRQChr14g0434121, HanXRQChr14g0434131, HanXRQChr14g0434141, HanXRQChr14g0434151, HanXRQChr14g0434161, HanXRQChr14g0434171, HanXRQChr14g0434181, HanXRQChr14g0434191, HanXRQChr14g0434471, HanXRQChr14g0434551, HanXRQChr14g0434561, HanXRQChr14g0434651, HanXRQChr14g0434691, HanXRQChr14g0435401, HanXRQChr14g0435601, HanXRQChr14g0435631, HanXRQChr14g0435901,
HanXRQChr14g0435941, HanXRQChr14g0436341, HanXRQChr14g0436481, HanXRQChr14g0436491, HanXRQChr14g0437021, HanXRQChr14g0437031, HanXRQChr14g0437041, HanXRQChr14g0437671, HanXRQChr14g0437691, HanXRQChr14g0437841, HanXRQChr14g0437851, HanXRQChr14g0438781, HanXRQChr14g0438991, HanXRQChr14g0439001, HanXRQChr14g0439381, HanXRQChr14g0439581, HanXRQChr14g0439591, HanXRQChr14g0439681, HanXRQChr14g0439871, HanXRQChr14g0439881, HanXRQChr14g0440681, HanXRQChr14g0441681, HanXRQChr14g0442241, HanXRQChr14g0442991, HanXRQChr14g0443311,
HanXRQChr14g0445781, HanXRQChr14g0447121, HanXRQChr14g0447131, HanXRQChr14g0447151, HanXRQChr14g0447181, HanXRQChr14g0447251, HanXRQChr14g0449031, HanXRQChr14g0451671, HanXRQChr14g0454401, HanXRQChr14g0454721, HanXRQChr14g0454921, HanXRQChr14g0454931, HanXRQChr14g0456951, HanXRQChr14g0456961, HanXRQChr14g0456981, HanXRQChr14g0457001, HanXRQChr14g0457031, HanXRQChr14g0457091, HanXRQChr14g0457121, HanXRQChr14g0457131, HanXRQChr14g0457161, HanXRQChr14g0457791, HanXRQChr14g0457821, HanXRQChr14g0457841, HanXRQChr14g0457871,
HanXRQChr14g0458071, HanXRQChr14g0458081, HanXRQChr14g0458121, HanXRQChr14g0458131, HanXRQChr14g0458161, HanXRQChr14g0458221, HanXRQChr14g0458281, HanXRQChr14g0460241, HanXRQChr14g0460651, HanXRQChr15g0464771, HanXRQChr15g0467751, HanXRQChr15g0470341, HanXRQChr15g0471311, HanXRQChr15g0471321, HanXRQChr15g0472361, HanXRQChr15g0473341, HanXRQChr15g0473351, HanXRQChr15g0473371, HanXRQChr15g0475961, HanXRQChr15g0476511, HanXRQChr15g0476531, HanXRQChr15g0476551, HanXRQChr15g0476561, HanXRQChr15g0476991, HanXRQChr15g0477451,
HanXRQChr15g0477491, HanXRQChr15g0477501, HanXRQChr15g0477541, HanXRQChr15g0477561, HanXRQChr15g0479451, HanXRQChr15g0479491, HanXRQChr15g0479581, HanXRQChr15g0479871, HanXRQChr15g0480511, HanXRQChr15g0482181, HanXRQChr15g0482491, HanXRQChr15g0482621, HanXRQChr15g0483121, HanXRQChr15g0483391, HanXRQChr15g0483501, HanXRQChr15g0483531, HanXRQChr15g0483551, HanXRQChr15g0483771, HanXRQChr15g0485211, HanXRQChr15g0488531, HanXRQChr15g0488941, HanXRQChr15g0488961, HanXRQChr15g0489131, HanXRQChr15g0490361, HanXRQChr15g0490731,
HanXRQChr15g0490851, HanXRQChr15g0490931, HanXRQChr15g0491551, HanXRQChr15g0491741, HanXRQChr15g0492021, HanXRQChr15g0493121, HanXRQChr15g0493831, HanXRQChr15g0495111, HanXRQChr15g0495801, HanXRQChr15g0495811, HanXRQChr15g0495821, HanXRQChr16g0499111, HanXRQChr16g0499121, HanXRQChr16g0499131, HanXRQChr16g0499141, HanXRQChr16g0499341, HanXRQChr16g0499351, HanXRQChr16g0499361, HanXRQChr16g0499371, HanXRQChr16g0499521, HanXRQChr16g0499531, HanXRQChr16g0499541, HanXRQChr16g0501891, HanXRQChr16g0502151, HanXRQChr16g0502241,
HanXRQChr16g0502361, HanXRQChr16g0502671, HanXRQChr16g0502721, HanXRQChr16g0502731, HanXRQChr16g0502741, HanXRQChr16g0502751, HanXRQChr16g0503891, HanXRQChr16g0504141, HanXRQChr16g0508611, HanXRQChr16g0510121, HanXRQChr16g0510311, HanXRQChr16g0511671, HanXRQChr16g0512361, HanXRQChr16g0512371, HanXRQChr16g0513581, HanXRQChr16g0516091, HanXRQChr16g0518081, HanXRQChr16g0518971, HanXRQChr16g0520541, HanXRQChr16g0521101, HanXRQChr16g0521301, HanXRQChr16g0522451, HanXRQChr16g0522481, HanXRQChr16g0522491, HanXRQChr16g0522561,
HanXRQChr16g0522581, HanXRQChr16g0524001, HanXRQChr16g0525991, HanXRQChr16g0528241, HanXRQChr16g0528621, HanXRQChr16g0529871, HanXRQChr16g0532981, HanXRQChr17g0535771, HanXRQChr17g0537161, HanXRQChr17g0539251, HanXRQChr17g0541551, HanXRQChr17g0542521, HanXRQChr17g0542531, HanXRQChr17g0542751, HanXRQChr17g0543501, HanXRQChr17g0543511, HanXRQChr17g0545051, HanXRQChr17g0546301, HanXRQChr17g0546321, HanXRQChr17g0546421, HanXRQChr17g0546791, HanXRQChr17g0547871, HanXRQChr17g0548201, HanXRQChr17g0548311, HanXRQChr17g0551381,
HanXRQChr17g0551851, HanXRQChr17g0551871, HanXRQChr17g0551881, HanXRQChr17g0551891, HanXRQChr17g0552181, HanXRQChr17g0554991, HanXRQChr17g0555671, HanXRQChr17g0555891, HanXRQChr17g0558341, HanXRQChr17g0558351, HanXRQChr17g0558681, HanXRQChr17g0558721, HanXRQChr17g0558791, HanXRQChr17g0559111, HanXRQChr17g0559961, HanXRQChr17g0560401, HanXRQChr17g0560421, HanXRQChr17g0561491, HanXRQChr17g0561601, HanXRQChr17g0562481, HanXRQChr17g0563691, HanXRQChr17g0563831, HanXRQChr17g0563841, HanXRQChr17g0563861, HanXRQChr17g0563891,
HanXRQChr17g0564441, HanXRQChr17g0567361, HanXRQChr17g0567851, HanXRQChr17g0569071, HanXRQChr17g0570691

Transferase transferring sulfur-containing group (33):
HanXRQChr01g0008951 HanXRQChr01g0008961 HanXRQChr01g0008981 HanXRQChr01g0009001 HanXRQChr01g0009051 HanXRQChr01g0009061 HanXRQChr01g0013861 HanXRQChr01g0014031 HanXRQChr01g0016531 HanXRQChr02g0043091 HanXRQChr03g0089971 HanXRQChr05g0142151 HanXRQChr07g0198961 HanXRQChr09g0270451 HanXRQChr10g0289731 HanXRQChr11g0351811 HanXRQChr11g0351821 HanXRQChr11g0351891 HanXRQChr11g0352021 HanXRQChr11g0352031 HanXRQChr12g0358451 HanXRQChr12g0364001 HanXRQChr12g0364851 HanXRQChr12g0364871 HanXRQChr15g0476151
HanXRQChr15g0476351 HanXRQChr15g0490991 HanXRQChr15g0491001 HanXRQChr16g0497731 HanXRQChr16g0497751 HanXRQChr16g0522841 HanXRQChr16g0522851 HanXRQChr16g0522861

MapMan bin: Enzyme classification > EC_2 transferases
Identifier: 50.2
Parent bin: Enzyme classification
Child terms with annotated genes: Enzyme classification > EC_2 transferases > EC_2.1 transferase transferring one-carbon group (90); Enzyme classification > EC_2 transferases > EC_2.2 transferase transferring aldehyde or ketonic group (1); Enzyme classification > EC_2 transferases > EC_2.3 acyltransferase (172); Enzyme classification > EC_2 transferases > EC_2.4 glycosyltransferase (346); Enzyme classification > EC_2 transferases > EC_2.5 transferase transferring alkyl or aryl group, other than methyl group (10); Enzyme classification > EC_2 transferases > EC_2.6 transferase transferring nitrogenous group (1); Enzyme classification > EC_2 transferases > EC_2.7 transferase transferring phosphorus-containing group (1005); Enzyme classification > EC_2 transferases > EC_2.8 transferase transferring sulfur-containing group (33)
